Pathway: Other glycan degradation - Candidatus Sarcina troglodytae
KEGG pathway sarj00511
Organism: Candidatus Sarcina troglodytae (Prokaryotes > Bacteria > Clostridia > Sarcina)
Genes are placed on KEGG's reference pathway by orthology. The organism may not use every step.
Class: Metabolism > Glycan biosynthesis and metabolism

Genes
- HH195_00935: glycoside hydrolase family 2 protein [K01190; EC 3.2.1.23]
- HH195_09415: DUF4981 domain-containing protein [K01190; EC 3.2.1.23]
